A KEGG organism pathway
Organism: Cryptococcus bacillisporus (Eukaryotes > Fungi > Basidiomycetes > Tremellomycetes)
Derived from the reference map by orthology, which does not show that the pathway is active here.

Interactions and regulation (reference wiring, genes placed by orthology):
  Key: -> activation, -| inhibition, => induced expression, =| repressed expression, --- binding, -+- dissociation, ..> indirect effect, -/- lost interaction, ... state change.
  I312_103630 is linked to I312_103129 (relation type not given)
  I312_101205 is linked to I312_102838/I312_105270 (relation type not given)
  I312_102838/I312_105270 is linked to I312_106414 (relation type not given)
  I312_102039 is linked to I312_106414 (relation type not given)

Genes:
  I312_101459 (91981507): isocitrate dehydrogenase [K00031; EC 1.1.1.42]
  I312_104721 (91984766): acyl-CoA oxidase [K00232; EC 1.3.3.6]
  I312_103850 (91983895): D-amino-acid oxidase [K00273; EC 1.4.3.3]
  I312_104195 (91984240): D-amino-acid oxidase [K00273; EC 1.4.3.3]
  I312_104729 (91984774): D-amino-acid oxidase [K00273; EC 1.4.3.3]
  I312_100662 (91980710): sarcosine oxidase / L-pipecolate oxidase [K00306; EC 1.5.3.1, 1.5.3.7]
  I312_100738 (91980786): carnitine O-acetyltransferase [K00624; EC 2.3.1.7]
  I312_101183 (91981231): carnitine O-acetyltransferase [K00624; EC 2.3.1.7]
  I312_104138 (91984183): carnitine O-acetyltransferase [K00624; EC 2.3.1.7]
  I312_100703 (91980751): alanine-glyoxylate transaminase / serine-glyoxylate transaminase / serine-pyruvate transaminase [K00830; EC 2.6.1.44, 2.6.1.45, 2.6.1.51]
  I312_102361 (91982408): hydroxymethylglutaryl-CoA lyase [K01640; EC 4.1.3.4]
  I312_102317 (91982365): long-chain-fatty-acid---CoA ligase [K01897; EC 6.2.1.3]
  I312_106233 (91986276): long-chain-fatty-acid---CoA ligase [K01897; EC 6.2.1.3]
  I312_104886 (91984931): NAD+ diphosphatase [K03426; EC 3.6.1.22]
  I312_100766 (91980814): catalase [K03781; EC 1.11.1.6]
  I312_100802 (91980850): catalase [K03781; EC 1.11.1.6]
  I312_106312 (91986355): superoxide dismutase, Fe-Mn family [K04564; EC 1.15.1.1]
  I312_100520 (91980568): superoxide dismutase, Cu-Zn family [K04565; EC 1.15.1.1]
  I312_102547 (91982594): peroxin-2 [K06664; EC 2.3.2.27, 2.3.2.36]
  I312_100785 (91980833): acetyl-CoA acyltransferase 1 [K07513; EC 2.3.1.16]
  I312_101233 (91981281): acetyl-CoA acyltransferase 1 [K07513; EC 2.3.1.16]
  I312_100467 (91980515): (S)-2-hydroxy-acid oxidase [K11517; EC 1.1.3.15]
  I312_103200 (91983245): 2,4-dienoyl-CoA reductase [(3E)-enoyl-CoA-producing], peroxisomal [K13237; EC 1.3.1.124]
  I312_104609 (91984654): peroxin-16 [K13335]
  I312_102238 (91982286): peroxin-3 [K13336]
  I312_100349 (91980397): peroxin-19 [K13337]
  I312_103630 (91983675): peroxin-1 [K13338; EC 3.6.4.-]
  I312_103129 (91983174): peroxin-6 [K13339; EC 3.6.4.-]
  I312_101205 (91981253): peroxin-7 [K13341]
  I312_102838 (91982884): peroxin-5 [K13342]
  I312_105270 (91985315): peroxin-5 [K13342]
  I312_106414 (91986457): peroxin-14 [K13343]
  I312_102039 (91982087): peroxin-13 [K13344]
  I312_100850 (91980898): peroxin-12 [K13345]
  I312_105758 (91985803): peroxin-10 [K13346; EC 2.3.2.27]
  I312_100718 (91980766): protein Mpv17 [K13348]
  I312_100735 (91980783): protein Mpv17 [K13348]
  I312_101009 (91981057): protein Mpv17 [K13348]
  I312_106258 (91986301): peroxisomal membrane protein 4 [K13350]
  I312_102605 (91982652): peroxin-11B [K13352]
  I312_100600 (91980648): solute carrier family 25 (peroxisomal adenine nucleotide transporter), member 17 [K13354]
  I312_103425 (91983470): solute carrier family 25 (peroxisomal adenine nucleotide transporter), member 17 [K13354]
  I312_105030 (91985075): solute carrier family 25 (peroxisomal adenine nucleotide transporter), member 17 [K13354]

Name of this pathway: Peroxisome - Cryptococcus bacillisporus
KEGG pathway cbas04146
Class: Cellular Processes > Transport and catabolism
